Organism: Clostridium botulinum A str. Hall. Proteins placed by automatic annotation (unreviewed entries).

Sub-pathway: isopentenyl diphosphate from 1-deoxy-D-xylulose 5-phosphate
Step 5 of 6: (E)-4-hydroxy-3-methylbut-2-enyl-diphosphate synthase (flavodoxin) (EC 1.17.7.3). Genes: ispG (CBO2424, A5I4K0)
  (2E)-4-hydroxy-3-methylbut-2-enyl diphosphate + oxidized [flavodoxin] + H2O + 2 H(+) = 2-C-methyl-D-erythritol 2,4-cyclic diphosphate + reduced [flavodoxin] [RHEA:43604]
Step 6 of 6: 4-hydroxy-3-methylbut-2-enyl diphosphate reductase (EC 1.17.7.4). Genes: ispH (CBO1807, A5I2S9)
  dimethylallyl diphosphate + 2 oxidized [2Fe-2S]-[ferredoxin] + H2O = (2E)-4-hydroxy-3-methylbut-2-enyl diphosphate + 2 reduced [2Fe-2S]-[ferredoxin] + 2 H(+) [RHEA:24825]
  isopentenyl diphosphate + 2 oxidized [2Fe-2S]-[ferredoxin] + H2O = (2E)-4-hydroxy-3-methylbut-2-enyl diphosphate + 2 reduced [2Fe-2S]-[ferredoxin] + 2 H(+) [RHEA:24488]

Pathway: isopentenyl diphosphate biosynthesis via DXP pathway (isoprenoid biosynthesis) in Clostridium botulinum A str. Hall.
